Purine biosynthesis in Lelliottia steviae LST-1

Genome GCF_015209785.1 (Gammaproteobacteria); 16 of 20 orthologous groups present.

- PurF, Glutamine phosphoribosylpyrophosphate amidotransferase (COG0034; EC 2.4.2.14): INR88_RS10010 (WP_062569838.1, 508 aa)
- PurD, Phosphoribosylamine-glycine ligase (COG0151; EC 6.3.4.13): INR88_RS12590 (WP_062568681.1, 428 aa)
- PurN, Folate-dependent phosphoribosylglycinamide formyltransferase (COG0299; EC 2.1.2.2): INR88_RS08910 (WP_062569381.1, 215 aa)
- PurU, Formyltetrahydrofolate hydrolase (COG0788; EC 3.5.1.10): INR88_RS11935 (WP_062568809.1, 276 aa)
- PurL1, Phosphoribosylformylglycinamidine (FGAM) synthase, synthetase domain (COG0046; EC 6.3.5.3): INR88_RS12490 (WP_062568704.1, 1294 aa)
- PurL2, Phosphoribosylformylglycinamidine (FGAM) synthase, glutamine amidotransferase domain (COG0047; EC 6.3.5.3): INR88_RS12490 (WP_062568704.1, 1294 aa)
- PurM, Phosphoribosylaminoimidazole (AIR) synthetase (COG0150; EC 6.3.3.1): INR88_RS08905 (WP_193987482.1, 350 aa)
- PurK, Phosphoribosylaminoimidazole carboxylase (NCAIR synthetase) (COG0026; EC 6.3.4.18): INR88_RS07330 (WP_193988829.1, 382 aa)
- PurE, Phosphoribosylcarboxyaminoimidazole (NCAIR) mutase (COG0041; EC 5.4.99.18): INR88_RS07335 (WP_054561454.1, 160 aa)
- PurC, Phosphoribosylaminoimidazole-succinocarboxamide (SAICAR) synthase (COG0152; EC 6.3.2.6): INR88_RS12745 (WP_193987803.1, 368 aa)
- PurB, Adenylosuccinate lyase (COG0015; EC 4.3.2.2): INR88_RS06590 (WP_193988751.1, 456 aa)
- PurH, Phosphoribosylaminoimidazolecarboxamide formyltransferase (AICAR transformylase) (COG0138; EC 2.1.2.3): INR88_RS05670 (WP_062570755.1, 1072 aa), INR88_RS12580 (WP_062568683.1, 528 aa)
- PurA, Adenylosuccinate synthase (COG0104; EC 6.3.4.4): INR88_RS00440 (WP_062567178.1, 437 aa)
- GuaB, IMP dehydrogenase/GMP reductase (COG0516; EC 1.1.1.205): INR88_RS11625 (WP_193987718.1, 489 aa)
- GuaA1, GMP synthase, glutamine amidotransferase domain (COG0518; EC 6.3.5.2): INR88_RS11620 (WP_062569557.1, 525 aa)
- GuaA2, GMP synthase, PP-ATPase domain/subunit (COG0519; EC 6.3.5.2): INR88_RS11620 (WP_062569557.1, 525 aa)
Not found in this genome: PurT (COG0027), PurS (COG1828), PurP (COG1759), PurO (COG3363)
